Organism: Olea europaea
Source: MapMan bin assignment (PLAZA 5.0)

Cysteine desulfurase (1):
Oeu014312.1

Scaffold protein (3):
Oeu035996.1, Oeu040834.1, Oeu057356.2

Frataxin (3):
Oeu005644.2, Oeu025479.1, Oeu037169.1

Adrenodoxin (2):
Oeu036601.1, Oeu052950.1

Adrenodoxin oxidoreductase (1):
Oeu026966.2

MapMan bin: Coenzyme metabolism > iron-sulfur cluster assembly machinery > mitochondrial ISC system > assembly phase
Identifier: 7.11.2.1
Parent bin: Coenzyme metabolism > iron-sulfur cluster assembly machinery > mitochondrial ISC system
Child terms with annotated genes: Coenzyme metabolism > iron-sulfur cluster assembly machinery > mitochondrial ISC system > assembly phase > cysteine desulfurase (NFS1) (1); Coenzyme metabolism > iron-sulfur cluster assembly machinery > mitochondrial ISC system > assembly phase > scaffold protein (ISU) (3); Coenzyme metabolism > iron-sulfur cluster assembly machinery > mitochondrial ISC system > assembly phase > frataxin (3); Coenzyme metabolism > iron-sulfur cluster assembly machinery > mitochondrial ISC system > assembly phase > adrenodoxin (2); Coenzyme metabolism > iron-sulfur cluster assembly machinery > mitochondrial ISC system > assembly phase > adrenodoxin oxidoreductase (1)
